Pathway: Peptidoglycan biosynthesis - Candidatus Paraluminiphilus aquimaris
KEGG pathway paqm00550
Organism: Candidatus Paraluminiphilus aquimaris (Prokaryotes > Bacteria > other Gammaproteobacteria > Paraluminiphilus)
The steps and any description are KEGG's general ones. This genome's genes are matched to them by orthology.
Class: Metabolism > Glycan biosynthesis and metabolism

[Reactions]
* UDP-N-acetyl-alpha-D-glucosamine => UDP-N-acetyl-3-(1-carboxyvinyl)-D-glucosamine. Phosphoenolpyruvate + UDP-N-acetyl-alpha-D-glucosamine <=> UDP-N-acetyl-3-(1-carboxyvinyl)-D-glucosamine + Orthophosphate (R00660, EC 2.5.1.7). Catalysed by UDP-N-acetylglucosamine 1-carboxyvinyltransferase: murA (E0F26_12155).
* UDP-N-acetyl-3-(1-carboxyvinyl)-D-glucosamine => UDP-N-acetylmuramate. UDP-N-acetylmuramate + NAD+ <=> UDP-N-acetyl-3-(1-carboxyvinyl)-D-glucosamine + NADH + H+ (R03191, EC 1.3.1.98). Catalysed by UDP-N-acetylmuramate dehydrogenase: E0F26_08705.
* UDP-N-acetylmuramate => UDP-N-acetylmuramoyl-L-alanine. ATP + UDP-N-acetylmuramate + L-Alanine <=> ADP + Orthophosphate + UDP-N-acetylmuramoyl-L-alanine (R03193, EC 6.3.2.8). Catalysed by UDP-N-acetylmuramate--alanine ligase: E0F26_12015.
* UDP-N-acetylmuramoyl-L-alanine => UDP-N-acetylmuramoyl-L-alanyl-D-glutamate. ATP + UDP-N-acetylmuramoyl-L-alanine + D-Glutamate <=> ADP + Orthophosphate + UDP-N-acetylmuramoyl-L-alanyl-D-glutamate (R02783, EC 6.3.2.9). Catalysed by UDP-N-acetylmuramoylalanine--D-glutamate ligase: E0F26_12030.
* UDP-N-acetylmuramoyl-L-alanyl-gamma-D-glutamyl-L-lysine + D-Alanyl-D-alanine => UDPMurNAc(oyl-L-Ala-D-gamma-Glu-L-Lys-D-Ala-D-Ala). ATP + UDP-N-acetylmuramoyl-L-alanyl-gamma-D-glutamyl-L-lysine + D-Alanyl-D-alanine <=> ADP + Orthophosphate + UDPMurNAc(oyl-L-Ala-D-gamma-Glu-L-Lys-D-Ala-D-Ala) (R04573, EC 6.3.2.10). Catalysed by UDP-N-acetylmuramoyl-tripeptide--D-alanyl-D-alanine ligase: E0F26_12040.
* UDPMurNAc(oyl-L-Ala-D-gamma-Glu-L-Lys-D-Ala-D-Ala) + di-trans,poly-cis-Undecaprenyl phosphate => MurAc(oyl-L-Ala-D-gamma-Glu-L-Lys-D-Ala-D-Ala)-diphospho-undecaprenol. UDPMurNAc(oyl-L-Ala-D-gamma-Glu-L-Lys-D-Ala-D-Ala) + di-trans,poly-cis-Undecaprenyl phosphate <=> UMP + MurAc(oyl-L-Ala-D-gamma-Glu-L-Lys-D-Ala-D-Ala)-diphospho-undecaprenol (R05629, EC 2.7.8.13). Catalysed by phospho-N-acetylmuramoyl-pentapeptide-transferase: E0F26_12035.
* MurAc(oyl-L-Ala-D-gamma-Glu-L-Lys-D-Ala-D-Ala)-diphospho-undecaprenol => Undecaprenyl-diphospho-N-acetylmuramoyl-(N-acetylglucosamine)-L-alanyl-gamma-D-glutamyl-L-lysyl-D-alanyl-D-alanine. MurAc(oyl-L-Ala-D-gamma-Glu-L-Lys-D-Ala-D-Ala)-diphospho-undecaprenol + UDP-N-acetyl-alpha-D-glucosamine <=> Undecaprenyl-diphospho-N-acetylmuramoyl-(N-acetylglucosamine)-L-alanyl-gamma-D-glutamyl-L-lysyl-D-alanyl-D-alanine + UDP (R05662, EC 2.4.1.227). Catalysed by UDP-N-acetylglucosamine--N-acetylmuramyl-(pentapeptide) pyrophosphoryl-undecaprenol N-acetylglucosamine transferase: murG (E0F26_12020).
* UDP-N-acetylmuramoyl-L-alanyl-D-glutamate => UDP-N-acetylmuramoyl-L-alanyl-gamma-D-glutamyl-meso-2,6-diaminopimelate. ATP + UDP-N-acetylmuramoyl-L-alanyl-D-glutamate + meso-2,6-Diaminoheptanedioate <=> ADP + Orthophosphate + UDP-N-acetylmuramoyl-L-alanyl-gamma-D-glutamyl-meso-2,6-diaminopimelate (R02788, EC 6.3.2.13). Catalysed by UDP-N-acetylmuramoyl-L-alanyl-D-glutamate--2,6-diaminopimelate ligase: E0F26_12045.
* UDP-N-acetylmuramoyl-L-alanyl-gamma-D-glutamyl-meso-2,6-diaminopimelate + D-Alanyl-D-alanine => UDP-N-acetylmuramoyl-L-alanyl-D-glutamyl-6-carboxy-L-lysyl-D-alanyl-D-alanine. ATP + UDP-N-acetylmuramoyl-L-alanyl-gamma-D-glutamyl-meso-2,6-diaminopimelate + D-Alanyl-D-alanine <=> ADP + Orthophosphate + UDP-N-acetylmuramoyl-L-alanyl-D-glutamyl-6-carboxy-L-lysyl-D-alanyl-D-alanine (R04617, EC 6.3.2.10). Catalysed by UDP-N-acetylmuramoyl-tripeptide--D-alanyl-D-alanine ligase: E0F26_12040.
* UDP-N-acetylmuramoyl-L-alanyl-D-glutamyl-6-carboxy-L-lysyl-D-alanyl-D-alanine + di-trans,poly-cis-Undecaprenyl phosphate => Undecaprenyl-diphospho-N-acetylmuramoyl-L-alanyl-D-glutamyl-meso-2,6-diaminopimeloyl-D-alanyl-D-alanine. UDP-N-acetylmuramoyl-L-alanyl-D-glutamyl-6-carboxy-L-lysyl-D-alanyl-D-alanine + di-trans,poly-cis-Undecaprenyl phosphate <=> UMP + Undecaprenyl-diphospho-N-acetylmuramoyl-L-alanyl-D-glutamyl-meso-2,6-diaminopimeloyl-D-alanyl-D-alanine (R05630, EC 2.7.8.13). Catalysed by phospho-N-acetylmuramoyl-pentapeptide-transferase: E0F26_12035.
* Undecaprenyl-diphospho-N-acetylmuramoyl-L-alanyl-D-glutamyl-meso-2,6-diaminopimeloyl-D-alanyl-D-alanine => Undecaprenyl-diphospho-N-acetylmuramoyl-(N-acetylglucosamine)-L-alanyl-D-glutamyl-meso-2,6-diaminopimeloyl-D-alanyl-D-alanine. Undecaprenyl-diphospho-N-acetylmuramoyl-L-alanyl-D-glutamyl-meso-2,6-diaminopimeloyl-D-alanyl-D-alanine + UDP-N-acetyl-alpha-D-glucosamine <=> Undecaprenyl-diphospho-N-acetylmuramoyl-(N-acetylglucosamine)-L-alanyl-D-glutamyl-meso-2,6-diaminopimeloyl-D-alanyl-D-alanine + UDP (R05032, EC 2.4.1.227). Catalysed by UDP-N-acetylglucosamine--N-acetylmuramyl-(pentapeptide) pyrophosphoryl-undecaprenol N-acetylglucosamine transferase: murG.
* UDP-N-acetyl-3-(1-carboxyvinyl)-D-glucosamine => UDP-N-acetylmuramate. UDP-N-acetylmuramate + NADP+ <=> UDP-N-acetyl-3-(1-carboxyvinyl)-D-glucosamine + NADPH + H+ (R03192, EC 1.3.1.98). Catalysed by UDP-N-acetylmuramate dehydrogenase: E0F26_08705.
* D-Alanine <=> D-Alanyl-D-alanine. ATP + 2 D-Alanine <=> ADP + Orthophosphate + D-Alanyl-D-alanine (R01150, EC 6.3.2.4). Catalysed by D-alanine-D-alanine ligase: E0F26_12010.
* trans,trans-Farnesyl diphosphate => di-trans,poly-cis-Undecaprenyl diphosphate. trans,trans-Farnesyl diphosphate + 8 Isopentenyl diphosphate <=> di-trans,poly-cis-Undecaprenyl diphosphate + 8 Diphosphate (R06447, EC 2.5.1.31). Catalysed by undecaprenyl diphosphate synthase: uppS (E0F26_11660).
* di-trans,poly-cis-Undecaprenyl diphosphate => di-trans,poly-cis-Undecaprenyl phosphate. di-trans,poly-cis-Undecaprenyl diphosphate + H2O <=> di-trans,poly-cis-Undecaprenyl phosphate + Orthophosphate (R05627, EC 3.6.1.27). Catalysed by undecaprenyl-diphosphatase: E0F26_10380; undecaprenyl-diphosphatase: E0F26_03025.

[Other genes on the map]
* E0F26_03610: penicillin-binding protein 1A [K05366; EC 2.4.99.28, 3.4.16.4]
* mrdA (E0F26_00670): penicillin-binding protein 2 [K05515; EC 3.4.16.4]
* E0F26_12050: penicillin-binding protein 2 [K03587; EC 3.4.16.4]
* E0F26_00650: D-alanyl-D-alanine carboxypeptidase [K07258; EC 3.4.16.4]
